BTG1
Organism: Homo sapiens
Evidence: text mining, prediction, high-throughput screens or automatic expansion of pathway diagrams; not curated as such by hand
Identifier: P62324
Protein name: Protein BTG1

Text-mined or predicted regulation:
1. CDK1 (Cyclin-dependent kinase 1) acts on BTG1 [Sparser; PMID 10564823]
2. FOSB+JUN complex induces transcription of BTG1 [ExTRI; PMID 10366433, 16274887]
3. FOSB+JUNB complex induces transcription of BTG1 [ExTRI; PMID 10366433, 16274887]
4. FOSB+JUND complex induces transcription of BTG1 [ExTRI; PMID 10366433, 16274887]
5. FOSL1+JUN complex induces transcription of BTG1 [ExTRI; PMID 10366433, 16274887]
6. FOSL1+JUNB complex induces transcription of BTG1 [ExTRI; PMID 10366433, 16274887]
7. FOSL1+JUND complex induces transcription of BTG1 [ExTRI; PMID 10366433, 16274887]
8. FOSL2+JUN complex induces transcription of BTG1 [ExTRI; PMID 10366433, 16274887]
9. FOSL2+JUNB complex induces transcription of BTG1 [ExTRI; PMID 10366433, 16274887]
10. FOSL2+JUND complex induces transcription of BTG1 [ExTRI; PMID 10366433, 16274887]
11. FOS+JUN complex induces transcription of BTG1 [ExTRI; PMID 10366433, 16274887]
12. FOS+JUNB complex induces transcription of BTG1 [ExTRI; PMID 10366433, 16274887]
13. FOS+JUND complex induces transcription of BTG1 [ExTRI; PMID 10366433, 16274887]
14. JUN complex induces transcription of BTG1 [ExTRI; PMID 10366433, 16274887]
15. JUNB complex induces transcription of BTG1 [ExTRI; PMID 10366433, 16274887]
16. JUNB+JUND complex induces transcription of BTG1 [ExTRI; PMID 10366433, 16274887]
17. JUND complex induces transcription of BTG1 [ExTRI; PMID 10366433, 16274887]
18. JUN+JUNB complex induces transcription of BTG1 [ExTRI; PMID 10366433, 16274887]
19. JUN+JUND complex induces transcription of BTG1 [ExTRI; PMID 10366433, 16274887]
20. E2F4 (Transcription factor E2F4) regulates transcription of BTG1 [HTRIdb, PAZAR, DoRothEA confidence D; PMID 17531812]
21. HBP1 (HMG box-containing protein 1) induces transcription of BTG1 [ExTRI; PMID 25117713]
22. MYC (Myc proto-oncogene protein) induces transcription of BTG1 [ExTRI; PMID 25117713]
23. NFKB1 complex induces transcription of BTG1 [ExTRI; PMID 16274887]
24. NFKB1+NFKB2 complex induces transcription of BTG1 [ExTRI; PMID 16274887]
25. NFKB1+REL complex induces transcription of BTG1 [ExTRI; PMID 16274887]
26. NFKB1+RELA complex induces transcription of BTG1 [ExTRI; PMID 16274887]
27. NFKB1+RELB complex induces transcription of BTG1 [ExTRI; PMID 16274887]
28. NFKB2 complex induces transcription of BTG1 [ExTRI; PMID 16274887]
29. NFKB2+REL complex induces transcription of BTG1 [ExTRI; PMID 16274887]
30. NFKB2+RELA complex induces transcription of BTG1 [ExTRI; PMID 16274887]
31. NFKB2+RELB complex induces transcription of BTG1 [ExTRI; PMID 16274887]
32. REL complex induces transcription of BTG1 [ExTRI; PMID 16274887]
33. RELA complex induces transcription of BTG1 [ExTRI; PMID 16274887]
34. RELA+RELB complex induces transcription of BTG1 [ExTRI; PMID 16274887]
35. RELB complex induces transcription of BTG1 [ExTRI; PMID 16274887]
36. REL+RELA complex induces transcription of BTG1 [ExTRI; PMID 16274887]
37. REL+RELB complex induces transcription of BTG1 [ExTRI; PMID 16274887]
38. Transcription factors without a cited paper, each regulates transcription of BTG1: CEBPA [JASPAR, PAZAR, DoRothEA confidence C]; CTCF, E2F1, EGR1, ESR1, FOS, GATA2, GATA3, HNF4A, MITF, PRDM14, SOX2, SPI1, STAT1, TFAP2C [PAZAR, DoRothEA confidence D]; ETS1, FOXP1, RUNX1 [ARACNe-GTEx, PAZAR, DoRothEA confidence D]; FOXA1 [ENCODE-proximal, PAZAR, DoRothEA confidence D]; GTF2B, POU2F2, STAT3, TAF1, TBP [ENCODE-proximal]; RFX5 [ReMap, DoRothEA confidence D]
39. Phosphorylation at Ser159 by CDK1 [Sparser; PMID 10564823]